Organism: Dictyostelium discoideum

Inferred computationally, by protein orthology, from the curated human pathway; names of forms and residue numbers follow that pathway's proteins.

Steps:

(1) ATXN3 family cleave Ub chains
Equation: K63polyUb + H2O -> K63-Ub + K63polyUb
Location: cytosol
Catalyst: ATXN3,ATXN3L,JOSD1,JOSD2, cysteine-type deubiquitinase activity (EC 3.4.19.12)
Where:
  K63-Ub = any of Homologues of Ub-63-RPS27A(1-76), Homologues of Ub-139-UBB(77-152), Homologues of Ub-215-UBB(153-228), Ub-63-UBC(1-76) (ubqO)
  Homologues of Ub-63-RPS27A(1-76) = any of Ub-63-RPS27A(1-76) (ubqD), Ub-63-RPS27A(1-76) (ubqF), Ub-63-RPS27A(1-76) (ubqG), Ub-63-RPS27A(1-76) (ubqI), Ub-63-RPS27A(1-76) (ubqH), Ub-63-RPS27A(1-76) (ubqJ), Ub-63-RPS27A(1-76) (ubqB)
  Ub-63-RPS27A(1-76) (ubqD): with ubiquitinylated lysine at 63
  Ub-63-RPS27A(1-76) (ubqF): with ubiquitinylated lysine at 63
  Ub-63-RPS27A(1-76) (ubqG): with ubiquitinylated lysine at 63
  Ub-63-RPS27A(1-76) (ubqI): with ubiquitinylated lysine at 63
  Ub-63-RPS27A(1-76) (ubqH): with ubiquitinylated lysine at 63
  Ub-63-RPS27A(1-76) (ubqJ): with ubiquitinylated lysine at 63
  Ub-63-RPS27A(1-76) (ubqB): with ubiquitinylated lysine at 63
  Homologues of Ub-139-UBB(77-152) = any of Ub-139-UBB(77-152) (ubqD), Ub-139-UBB(77-152) (ubqF), Ub-139-UBB(77-152) (ubqG), Ub-139-UBB(77-152) (ubqI), Ub-139-UBB(77-152) (ubqH), Ub-139-UBB(77-152) (ubqJ), Ub-139-UBB(77-152) (ubqB)
  Ub-139-UBB(77-152) (ubqD): with ubiquitinylated lysine at 139
  Ub-139-UBB(77-152) (ubqF): with ubiquitinylated lysine at 139
  Ub-139-UBB(77-152) (ubqG): with ubiquitinylated lysine at 139
  Ub-139-UBB(77-152) (ubqI): with ubiquitinylated lysine at 139
  Ub-139-UBB(77-152) (ubqH): with ubiquitinylated lysine at 139
  Ub-139-UBB(77-152) (ubqJ): with ubiquitinylated lysine at 139
  Ub-139-UBB(77-152) (ubqB): with ubiquitinylated lysine at 139
  Homologues of Ub-215-UBB(153-228) = any of Ub-215-UBB(153-228) (ubqD), Ub-215-UBB(153-228) (ubqF), Ub-215-UBB(153-228) (ubqG), Ub-215-UBB(153-228) (ubqI), Ub-215-UBB(153-228) (ubqH), Ub-215-UBB(153-228) (ubqJ), Ub-215-UBB(153-228) (ubqB)
  Ub-215-UBB(153-228) (ubqD): with ubiquitinylated lysine at 215
  Ub-215-UBB(153-228) (ubqF): with ubiquitinylated lysine at 215
  Ub-215-UBB(153-228) (ubqG): with ubiquitinylated lysine at 215
  Ub-215-UBB(153-228) (ubqI): with ubiquitinylated lysine at 215
  Ub-215-UBB(153-228) (ubqH): with ubiquitinylated lysine at 215
  Ub-215-UBB(153-228) (ubqJ): with ubiquitinylated lysine at 215
  Ub-215-UBB(153-228) (ubqB): with ubiquitinylated lysine at 215
  Ub-63-UBC(1-76) (ubqO): with ubiquitinylated lysine at 63
  ATXN3,ATXN3L,JOSD1,JOSD2 = any of JOSD1 (DDB_G0269646), JOSD2 (DDB_G0269646)
References, PMID: 18599482, 14559776, 23625928, 22970133, 17696782, 20865150

Members (9): DDB_G0269646, ubqB, ubqD, ubqF, ubqG, ubqH, ubqI, ubqJ, ubqO

These steps make up the pathway: Josephin domain DUBs
Reactome R-DDI-5689877

Part of: Deubiquitination

References, PMID: 23845989, 17696782, 21118805